Protoporphyrin-IX biosynthesis in Geodermatophilus aquaeductus

Class: Porphyrin-containing compound metabolism. Proteins placed by automatic annotation (unreviewed entries).

Sub-pathway: 5-aminolevulinate from L-glutamyl-tRNA(Glu)
Step 1 of 2: glutamyl-tRNA reductase (EC 1.2.1.70). Genes: hemA (SAMN06273567_101293, A0A521AR05)
  (S)-4-amino-5-oxopentanoate + tRNA(Glu) + NADP(+) = L-glutamyl-tRNA(Glu) + NADPH + H(+) [RHEA:12344]
Step 2 of 2: glutamate-1-semialdehyde 2,1-aminomutase (EC 5.4.3.8). Genes: hemL (SAMN06273567_101288, A0A521AR16)
  (S)-4-amino-5-oxopentanoate = 5-aminolevulinate [RHEA:14265]

Sub-pathway: coproporphyrinogen-III from 5-aminolevulinate
Step 1 of 4: porphobilinogen synthase (EC 4.2.1.24). Genes: SAMN06273567_101290 (A0A521AQZ3)
  2 5-aminolevulinate = porphobilinogen + 2 H2O + H(+) [RHEA:24064]
Step 4 of 4: uroporphyrinogen decarboxylase (EC 4.1.1.37). Genes: hemE (SAMN06273567_11628, A0A521FT45)
  uroporphyrinogen III + 4 H(+) = coproporphyrinogen III + 4 CO2 [RHEA:19865]
